One subsystem of EMBL GEMs Parvularcula bermudensis HTCC2503, a genome-scale metabolic model of Parvularcula bermudensis HTCC2503: 107 reactions and 12 genes.
The model file names no subsystems; reactions are grouped by the subsystem or pathway that their identifiers have in BiGG, VMH, KEGG or MetaCyc, so a group may be only a fragment of its pathway.

- Dodecanoyl-ACP (n-C12:0ACP) + H+ + Phosphate → Acyl carrier protein + Dodecanoly-phosphate (n-C12:0) in the cytosol. Acyl-(acyl carrier protein):phosphate acyltransferase (C12:0), encoded by WP_013299316.1 or (WP_013299316.1 and WP_013301270.1).
- Dodecanoly-phosphate (n-C12:0) + Glycerol 3-phosphate → 1-dodecanoyl-sn-glycerol 3-phosphate + H+ + Phosphate in the cytosol. Acyl-phosphate:glycerol-3-phosphate acyltransferase (C12:0), encoded by WP_013299528.1.
- 1-dodecanoyl-sn-glycerol 3-phosphate + Dodecanoyl-ACP (n-C12:0ACP) → Acyl carrier protein + 1,2-didodecanoyl-sn-glycerol 3-phosphate in the cytosol. 1-tetradecanoyl-sn-glycerol 3-phosphate O-acyltransferase (n-C12:0) (EC 2.3.1.51), encoded by WP_013299610.1.
- CTP + H+ + 1,2-didodecanoyl-sn-glycerol 3-phosphate → CDP-1,2-didodecanoylglycerol + Diphosphate in the cytosol. CDP-diacylglycerol synthetase (n-C12:0) (EC 2.7.7.41), no gene assigned.
- CDP-1,2-didodecanoylglycerol + Glycerol 3-phosphate → CMP + H+ + Phosphatidylglycerophosphate (didodecanoyl, n-C12:0) in the cytosol. Phosphatidylglycerol synthase (n-C12:0) (EC 2.7.8.5), encoded by WP_083811037.1.
- CDP-1,2-didodecanoylglycerol + L-Serine → CMP + H+ + Phosphatidylserine (didodecanoyl, n-C12:0) in the cytosol. Phosphatidylserine syntase (n-C12:0) (EC 2.7.8.8), no gene assigned.
- H+ + Phosphatidylserine (didodecanoyl, n-C12:0) → CO2 + Phosphatidylethanolamine (didodecanoyl, n-C12:0) in the cytosol. Phosphatidylserine decarboxylase (n-C12:0) (EC 4.1.1.65), no gene assigned.
- H+ + Myristoyl-ACP (n-C14:0ACP) + Phosphate → Acyl carrier protein + Tetradecanoyl-phosphate (n-C14:0) in the cytosol. Acyl-(acyl carrier protein):phosphate acyltransferase (C14:0), encoded by WP_013299316.1 or (WP_013299316.1 and WP_013301270.1).
- Glycerol 3-phosphate + Tetradecanoyl-phosphate (n-C14:0) → 1-tetradecanoyl-sn-glycerol 3-phosphate + H+ + Phosphate in the cytosol. Acyl-phosphate:glycerol-3-phosphate acyltransferase (C14:0), encoded by WP_013299528.1.
- 1-tetradecanoyl-sn-glycerol 3-phosphate + Myristoyl-ACP (n-C14:0ACP) → Acyl carrier protein + 1,2-ditetradecanoyl-sn-glycerol 3-phosphate in the cytosol. 1-tetradecanoyl-sn-glycerol 3-phosphate O-acyltransferase (n-C14:0) (EC 2.3.1.51), encoded by WP_013299610.1.
- CTP + H+ + 1,2-ditetradecanoyl-sn-glycerol 3-phosphate → CDP-1,2-ditetradecanoylglycerol + Diphosphate in the cytosol. CDP-diacylglycerol synthetase (n-C14:0) (EC 2.7.7.41), no gene assigned.
- CDP-1,2-ditetradecanoylglycerol + Glycerol 3-phosphate → CMP + H+ + Phosphatidylglycerophosphate (ditetradecanoyl, n-C14:0) in the cytosol. Phosphatidylglycerol synthase (n-C14:0), encoded by WP_083811037.1.
- CDP-1,2-ditetradecanoylglycerol + L-Serine → CMP + H+ + Phosphatidylserine (ditetradecanoyl, n-C14:0) in the cytosol. Phosphatidylserine syntase (n-C14:0), no gene assigned.
- H+ + Phosphatidylserine (ditetradecanoyl, n-C14:0) → CO2 + Phosphatidylethanolamine (ditetradecanoyl, n-C14:0) in the cytosol. Phosphatidylserine decarboxylase (n-C14:0), no gene assigned.
- H+ + Phosphate + Cis-tetradec-7-enoyl-[acyl-carrier protein] (n-C14:1) → Acyl carrier protein + Tetradecanoyl-phosphate (n-C14:1) in the cytosol. Acyl-(acyl carrier protein):phosphate acyltransferase (C14:1), encoded by WP_013299316.1 or (WP_013299316.1 and WP_013301270.1).
- Glycerol 3-phosphate + Tetradecanoyl-phosphate (n-C14:1) → 1-tetradec-7-enoyl-sn-glycerol 3-phosphate + H+ + Phosphate in the cytosol. Acyl-phosphate:glycerol-3-phosphate acyltransferase (C14:1), encoded by WP_013299528.1.
- 1-tetradec-7-enoyl-sn-glycerol 3-phosphate + Cis-tetradec-7-enoyl-[acyl-carrier protein] (n-C14:1) → Acyl carrier protein + 1,2-ditetradec-7-enoyl-sn-glycerol 3-phosphate in the cytosol. 1-tetradec-7-enoyl-sn-glycerol 3-phosphate O-acyltransferase (n-C14:1) (EC 2.3.1.51), encoded by WP_013299610.1.
- CTP + H+ + 1,2-ditetradec-7-enoyl-sn-glycerol 3-phosphate → CDP-1,2-ditetradec-7-enoylglycerol + Diphosphate in the cytosol. CDP-diacylglycerol synthetase (n-C14:1) (EC 2.7.7.41), no gene assigned.
- CDP-1,2-ditetradec-7-enoylglycerol + Glycerol 3-phosphate → CMP + H+ + Phosphatidylglycerophosphate (ditetradec-7-enoyl, n-C14:1) in the cytosol. Phosphatidylglycerol synthase (n-C14:1), encoded by WP_083811037.1.
- CDP-1,2-ditetradec-7-enoylglycerol + L-Serine → CMP + H+ + Phosphatidylserine (ditetradec-7-enoyl, n-C14:1) in the cytosol. Phosphatidylserine syntase (n-C14:1), no gene assigned.
- H+ + Phosphatidylserine (ditetradec-7-enoyl, n-C14:1) → CO2 + Phosphatidylethanolamine (ditetradec-7-enoyl, n-C14:1) in the cytosol. Phosphatidylserine decarboxylase (n-C14:1), no gene assigned.
- H+ + Palmitoyl-ACP (n-C16:0ACP) + Phosphate → Acyl carrier protein + Hexadecanoyl-phosphate (n-C16:0) in the cytosol. Acyl-(acyl carrier protein):phosphate acyltransferase (C16:0), encoded by WP_013299316.1 or (WP_013299316.1 and WP_013301270.1).
- Glycerol 3-phosphate + Hexadecanoyl-phosphate (n-C16:0) → 1-hexadecanoyl-sn-glycerol 3-phosphate + H+ + Phosphate in the cytosol. Acyl-phosphate:glycerol-3-phosphate acyltransferase (C16:0), encoded by WP_013299528.1.
- 1-hexadecanoyl-sn-glycerol 3-phosphate + Palmitoyl-ACP (n-C16:0ACP) → Acyl carrier protein + 1,2-dihexadecanoyl-sn-glycerol 3-phosphate in the cytosol. 1-hexadecanoyl-sn-glycerol 3-phosphate O-acyltransferase (n-C16:0) (EC 2.3.1.51), encoded by WP_013299610.1.
- CTP + H+ + 1,2-dihexadecanoyl-sn-glycerol 3-phosphate → CDP-1,2-dihexadecanoylglycerol + Diphosphate in the cytosol. CDP-diacylglycerol synthetase (n-C16:0) (EC 2.7.7.41), no gene assigned.
- CDP-1,2-dihexadecanoylglycerol + Glycerol 3-phosphate → CMP + H+ + Phosphatidylglycerophosphate (dihexadecanoyl, n-C16:0) in the cytosol. Phosphatidylglycerol synthase (n-C16:0) (EC 2.7.8.5), encoded by WP_083811037.1.
- CDP-1,2-dihexadecanoylglycerol + L-Serine → CMP + H+ + Phosphatidylserine (dihexadecanoyl, n-C16:0) in the cytosol. Phosphatidylserine syntase (n-C16:0) (EC 2.7.8.8), no gene assigned.
- H+ + Phosphatidylserine (dihexadecanoyl, n-C16:0) → CO2 + Phosphatidylethanolamine (dihexadecanoyl, n-C16:0) in the cytosol. Phosphatidylserine decarboxylase (n-C16:0) (EC 4.1.1.65), no gene assigned.
- H+ + Cis-hexadec-9-enoyl-[acyl-carrier protein] (n-C16:1) + Phosphate → Acyl carrier protein + Hexadecanoyl-phosphate (n-C16:1) in the cytosol. Acyl-(acyl carrier protein):phosphate acyltransferase (C16:1), encoded by WP_013299316.1 or (WP_013299316.1 and WP_013301270.1).
- Glycerol 3-phosphate + Hexadecanoyl-phosphate (n-C16:1) → 1-hexadec-9-enoyl-sn-glycerol 3-phosphate + H+ + Phosphate in the cytosol. Acyl-phosphate:glycerol-3-phosphate acyltransferase (C16:1), encoded by WP_013299528.1.
- 1-hexadec-9-enoyl-sn-glycerol 3-phosphate + Cis-hexadec-9-enoyl-[acyl-carrier protein] (n-C16:1) → Acyl carrier protein + 1,2-dihexadec-9-enoyl-sn-glycerol 3-phosphate in the cytosol. 1-hexadec-7-enoyl-sn-glycerol 3-phosphate O-acyltransferase (n-C16:1) (EC 2.3.1.51), encoded by WP_013299610.1.
- CTP + H+ + 1,2-dihexadec-9-enoyl-sn-glycerol 3-phosphate → CDP-1,2-dihexadec-9-enoylglycerol + Diphosphate in the cytosol. CDP-diacylglycerol synthetase (n-C16:1) (EC 2.7.7.41), no gene assigned.
- CDP-1,2-dihexadec-9-enoylglycerol + Glycerol 3-phosphate → CMP + H+ + Phosphatidylglycerophosphate (dihexadec-9-enoyl, n-C16:1) in the cytosol. Phosphatidylglycerol synthase (n-C16:1) (EC 2.7.8.5), encoded by WP_083811037.1.
- H+ + Octadecanoyl-ACP (n-C18:0ACP) + Phosphate → Acyl carrier protein + Octadecanoyl-phosphate (n-C18:0) in the cytosol. Acyl-(acyl carrier protein):phosphate acyltransferase (C18:0), encoded by WP_013299316.1 or (WP_013299316.1 and WP_013301270.1).
- Glycerol 3-phosphate + Octadecanoyl-phosphate (n-C18:0) → 1-octadecanoyl-sn-glycerol 3-phosphate + H+ + Phosphate in the cytosol. Acyl-phosphate:glycerol-3-phosphate acyltransferase (C18:0), encoded by WP_013299528.1.
- 1-octadecanoyl-sn-glycerol 3-phosphate + Octadecanoyl-ACP (n-C18:0ACP) → Acyl carrier protein + 1,2-dioctadecanoyl-sn-glycerol 3-phosphate in the cytosol. 1-octadecanoyl-sn-glycerol 3-phosphate O-acyltransferase (n-C18:0) (EC 2.3.1.51), encoded by WP_013299610.1.
- CTP + H+ + 1,2-dioctadecanoyl-sn-glycerol 3-phosphate → CDP-1,2-dioctadecanoylglycerol + Diphosphate in the cytosol. CDP-diacylglycerol synthetase (n-C18:0) (EC 2.7.7.41), no gene assigned.
- CDP-1,2-dioctadecanoylglycerol + Glycerol 3-phosphate → CMP + H+ + Phosphatidylglycerophosphate (dioctadecanoyl, n-C18:0) in the cytosol. Phosphatidylglycerol synthase (n-C18:0) (EC 2.7.8.5), encoded by WP_083811037.1.
- H+ + Cis-octadec-11-enoyl-[acyl-carrier protein] (n-C18:1) + Phosphate → Acyl carrier protein + Octadecanoyl-phosphate (n-C18:1) in the cytosol. Acyl-(acyl carrier protein):phosphate acyltransferase (C18:1), encoded by WP_013299316.1 or (WP_013299316.1 and WP_013301270.1).
- Glycerol 3-phosphate + Octadecanoyl-phosphate (n-C18:1) → 1-octadec-11-enoyl-sn-glycerol 3-phosphate + H+ + Phosphate in the cytosol. Acyl-phosphate:glycerol-3-phosphate acyltransferase (C18:1), encoded by WP_013299528.1.
- 1-octadec-11-enoyl-sn-glycerol 3-phosphate + Cis-octadec-11-enoyl-[acyl-carrier protein] (n-C18:1) → Acyl carrier protein + 1,2-dioctadec-11-enoyl-sn-glycerol 3-phosphate in the cytosol. 1-octadec-7-enoyl-sn-glycerol 3-phosphate O-acyltransferase (n-C18:1) (EC 2.3.1.51), encoded by WP_013299610.1.
- CTP + H+ + 1,2-dioctadec-11-enoyl-sn-glycerol 3-phosphate → CDP-1,2-dioctadec-11-enoylglycerol + Diphosphate in the cytosol. CDP-diacylglycerol synthetase (n-C18:1) (EC 2.7.7.41), no gene assigned.
- CDP-1,2-dioctadec-11-enoylglycerol + Glycerol 3-phosphate → CMP + H+ + Phosphatidylglycerophosphate (dioctadec-11-enoyl, n-C18:1) in the cytosol. Phosphatidylglycerol synthase (n-C18:1) (EC 2.7.8.5), encoded by WP_083811037.1.
- 2-dodecanoyl-sn-glycerol 3-phosphate + H2O → Dodecanoate (n-C12:0) + Glycerol 3-phosphate + 2 H+ in the cytosol. Lysophospholipase L2 (2-acylglycerophosphotidate, n-C12:0) (EC 3.1.1.5), encoded by WP_013301200.1.
- 2-Acyl-sn-glycero-3-phosphoethanolamine (n-C12:0) + ATP + Dodecanoate (n-C12:0) → AMP + Phosphatidylethanolamine (didodecanoyl, n-C12:0) + Diphosphate in the cytosol. 2-acyl-glycerophospho-ethanolamine acyltransferase (n-C12:0), encoded by WP_013300065.1 or WP_013300371.1.
- 2-Acyl-sn-glycero-3-phosphoglycerol (n-C12:0) + ATP + Dodecanoate (n-C12:0) → AMP + Phosphatidylglycerol (didodecanoyl, n-C12:0) + Diphosphate in the cytosol. 2-acyl-glycerophospho-glycerol acyltransferase (n-C12:0), encoded by WP_013300065.1 or WP_013300371.1.
- Glycerol 3-phosphate + NAD+ ⇌ Dihydroxyacetone phosphate + H+ + NADH in the cytosol. Glycerol-3-phosphate dehydrogenase (NAD) (EC 1.1.1.94), encoded by WP_013299651.1 or WP_013301695.1 or WP_083811108.1.
- Dihydroxyacetone phosphate + H+ + NADPH → Glycerol 3-phosphate + NADP+ in the cytosol. Glycerol-3-phosphate dehydrogenase (NADP) (EC 1.1.1.94), encoded by WP_013299651.1.
- 2-tetradecanoyl-sn-glycerol 3-phosphate + H2O → Glycerol 3-phosphate + 2 H+ + Tetradecanoate (n-C14:0) in the cytosol. Lysophospholipase L2 (2-acylglycerophosphotidate, n-C14:0) (EC 3.1.1.5), encoded by WP_013301200.1.
- 2-Acyl-sn-glycero-3-phosphoethanolamine (n-C14:0) + ATP + Tetradecanoate (n-C14:0) → AMP + Phosphatidylethanolamine (ditetradecanoyl, n-C14:0) + Diphosphate in the cytosol. 2-acyl-glycerophospho-ethanolamine acyltransferase (n-C14:0), encoded by WP_013300065.1 or WP_013300371.1.
- 2-Acyl-sn-glycero-3-phosphoglycerol (n-C14:0) + ATP + Tetradecanoate (n-C14:0) → AMP + Phosphatidylglycerol (ditetradecanoyl, n-C14:0) + Diphosphate in the cytosol. 2-acyl-glycerophospho-glycerol acyltransferase (n-C14:0), encoded by WP_013300065.1 or WP_013300371.1.
- 2-tetradec-7-enoyl-sn-glycerol 3-phosphate + H2O → Glycerol 3-phosphate + 2 H+ + Tetradecenoate (n-C14:1) in the cytosol. Lysophospholipase L2 (2-acylglycerophosphotidate, n-C14:1) (EC 3.1.1.5), encoded by WP_013301200.1.
- 2-Acyl-sn-glycero-3-phosphoethanolamine (n-C14:1) + ATP + Tetradecenoate (n-C14:1) → AMP + Phosphatidylethanolamine (ditetradec-7-enoyl, n-C14:1) + Diphosphate in the cytosol. 2-acyl-glycerophospho-ethanolamine acyltransferase (n-C14:1), encoded by WP_013300065.1 or WP_013300371.1.
- 2-Acyl-sn-glycero-3-phosphoglycerol (n-C14:1) + ATP + Tetradecenoate (n-C14:1) → AMP + Phosphatidylglycerol (ditetradec-7-enoyl, n-C14:1) + Diphosphate in the cytosol. 2-acyl-glycerophospho-glycerol acyltransferase (n-C14:1), encoded by WP_013300065.1 or WP_013300371.1.
- 2-hexadecanoyl-sn-glycerol 3-phosphate + H2O → Glycerol 3-phosphate + 2 H+ + Hexadecanoate (n-C16:0) in the cytosol. Lysophospholipase L2 (2-acylglycerophosphotidate, n-C16:0) (EC 3.1.1.5), encoded by WP_013301200.1.
- 2-Acyl-sn-glycero-3-phosphoethanolamine (n-C16:0) + ATP + Hexadecanoate (n-C16:0) → AMP + Phosphatidylethanolamine (dihexadecanoyl, n-C16:0) + Diphosphate in the cytosol. 2-acyl-glycerophospho-ethanolamine acyltransferase (n-C16:0) (EC 2.3.1.40), encoded by WP_013300065.1 or WP_013300371.1.
- 2-Acyl-sn-glycero-3-phosphoglycerol (n-C16:0) + ATP + Hexadecanoate (n-C16:0) → AMP + Phosphatidylglycerol (dihexadecanoyl, n-C16:0) + Diphosphate in the cytosol. 2-acyl-glycerophospho-glycerol acyltransferase (n-C16:0), encoded by WP_013300065.1 or WP_013300371.1.
- 2-hexadec-9-enoyl-sn-glycerol 3-phosphate + H2O → Glycerol 3-phosphate + 2 H+ + Hexadecenoate (n-C16:1) in the cytosol. Lysophospholipase L2 (2-acylglycerophosphotidate, n-C16:1), encoded by WP_013301200.1.
- 2-Acyl-sn-glycero-3-phosphoethanolamine (n-C16:1) + ATP + Hexadecenoate (n-C16:1) → AMP + Phosphatidylethanolamine (dihexadec-9enoyl, n-C16:1) + Diphosphate in the cytosol. 2-acyl-glycerophospho-ethanolamine acyltransferase (n-C16:1), encoded by WP_013300065.1 or WP_013300371.1.
- 2-Acyl-sn-glycero-3-phosphoglycerol (n-C16:1) + ATP + Hexadecenoate (n-C16:1) → AMP + Phosphatidylglycerol (dihexadec-9-enoyl, n-C16:1) + Diphosphate in the cytosol. 2-acyl-glycerophospho-glycerol acyltransferase (n-C16:1), encoded by WP_013300065.1 or WP_013300371.1.
- 2-octadecanoyl-sn-glycerol 3-phosphate + H2O → Glycerol 3-phosphate + 2 H+ + Octadecanoate (n-C18:0) in the cytosol. Lysophospholipase L2 (2-acylglycerophosphotidate, n-C18:0) (EC 3.1.1.5), encoded by WP_013301200.1.
- 2-Acyl-sn-glycero-3-phosphoethanolamine (n-C18:0) + ATP + Octadecanoate (n-C18:0) → AMP + Phosphatidylethanolamine (dioctadecanoyl, n-C18:0) + Diphosphate in the cytosol. 2-acyl-glycerophospho-ethanolamine acyltransferase (n-C18:0) (EC 2.3.1.40), encoded by WP_013300065.1 or WP_013300371.1.
- 2-Acyl-sn-glycero-3-phosphoglycerol (n-C18:0) + ATP + Octadecanoate (n-C18:0) → AMP + Phosphatidylglycerol (dioctadecanoyl, n-C18:0) + Diphosphate in the cytosol. 2-acyl-glycerophospho-glycerol acyltransferase (n-C18:0), encoded by WP_013300065.1 or WP_013300371.1.
- 2-octadec-11-enoyl-sn-glycerol 3-phosphate + H2O → Glycerol 3-phosphate + 2 H+ + Octadecenoate (n-C18:1) in the cytosol. Lysophospholipase L2 (2-acylglycerophosphotidate, n-C18:1), encoded by WP_013301200.1.
- 2-Acyl-sn-glycero-3-phosphoethanolamine (n-C18:1) + ATP + Octadecenoate (n-C18:1) → AMP + Phosphatidylethanolamine (dioctadec-11-enoyl, n-C18:1) + Diphosphate in the cytosol. 2-acyl-glycerophospho-ethanolamine acyltransferase (n-C18:1), encoded by WP_013300065.1 or WP_013300371.1.
- 2-Acyl-sn-glycero-3-phosphoglycerol (n-C18:1) + ATP + Octadecenoate (n-C18:1) → AMP + Phosphatidylglycerol (dioctadec-11-enoyl, n-C18:1) + Diphosphate in the cytosol. 2-acyl-glycerophospho-glycerol acyltransferase (n-C18:1), encoded by WP_013300065.1 or WP_013300371.1.
- 2-Acyl-sn-glycero-3-phosphoethanolamine (n-C12:0) + H2O → Dodecanoate (n-C12:0) + Sn-Glycero-3-phosphoethanolamine + H+ in the cytosol. Lysophospholipase L2 (2-acylglycerophosphoethanolamine, n-C12:0), encoded by WP_013301200.1.
- Sn-Glycero-3-phosphoethanolamine + H2O → Ethanolamine + Glycerol 3-phosphate + H+ in the cytosol. Glycerophosphodiester phosphodiesterase (Glycerophosphoethanolamine) (EC 3.1.4.46), encoded by WP_013299932.1.
- 2-Acyl-sn-glycero-3-phosphoethanolamine (n-C14:0) + H2O → Sn-Glycero-3-phosphoethanolamine + H+ + Tetradecanoate (n-C14:0) in the cytosol. Lysophospholipase L2 (2-acylglycerophosphoethanolamine, n-C14:0), encoded by WP_013301200.1.
- 2-Acyl-sn-glycero-3-phosphoethanolamine (n-C14:1) + H2O → Sn-Glycero-3-phosphoethanolamine + H+ + Tetradecenoate (n-C14:1) in the cytosol. Lysophospholipase L2 (2-acylglycerophosphoethanolamine, n-C14:1), encoded by WP_013301200.1.
- 2-Acyl-sn-glycero-3-phosphoethanolamine (n-C16:0) + H2O → Sn-Glycero-3-phosphoethanolamine + H+ + Hexadecanoate (n-C16:0) in the cytosol. Lysophospholipase L2 (2-acylglycerophosphoethanolamine, n-C16:0) (EC 3.1.1.5), encoded by WP_013301200.1.
- 2-Acyl-sn-glycero-3-phosphoglycerol (n-C12:0) + H2O → Dodecanoate (n-C12:0) + Glycerophosphoglycerol + H+ in the cytosol. Lysophospholipase L2 (2-acylglycerophosphoglycerol, n-C12:0), encoded by WP_013301200.1.
- Glycerophosphoglycerol + H2O → Glycerol + Glycerol 3-phosphate + H+ in the cytosol. Glycerophosphodiester phosphodiesterase (Glycerophosphoglycerol) (EC 3.1.4.46), encoded by WP_013299932.1.
- 2-Acyl-sn-glycero-3-phosphoglycerol (n-C14:0) + H2O → Glycerophosphoglycerol + H+ + Tetradecanoate (n-C14:0) in the cytosol. Lysophospholipase L2 (2-acylglycerophosphoglycerol, n-C14:0), encoded by WP_013301200.1.
- 2-Acyl-sn-glycero-3-phosphoglycerol (n-C14:1) + H2O → Glycerophosphoglycerol + H+ + Tetradecenoate (n-C14:1) in the cytosol. Lysophospholipase L2 (2-acylglycerophosphoglycerol, n-C14:1), encoded by WP_013301200.1.
- 2-Acyl-sn-glycero-3-phosphoglycerol (n-C16:0) + H2O → Glycerophosphoglycerol + H+ + Hexadecanoate (n-C16:0) in the cytosol. Lysophospholipase L2 (2-acylglycerophosphoglycerol, n-C16:0), encoded by WP_013301200.1.
- 2-Acyl-sn-glycero-3-phosphoglycerol (n-C16:1) + H2O → Glycerophosphoglycerol + H+ + Hexadecenoate (n-C16:1) in the cytosol. Lysophospholipase L2 (2-acylglycerophosphoglycerol, n-C16:1), encoded by WP_013301200.1.
- 2-Acyl-sn-glycero-3-phosphoglycerol (n-C18:0) + H2O → Glycerophosphoglycerol + H+ + Octadecanoate (n-C18:0) in the cytosol. Lysophospholipase L2 (2-acylglycerophosphoglycerol, n-C18:0), encoded by WP_013301200.1.
- 2-Acyl-sn-glycero-3-phosphoglycerol (n-C18:1) + H2O → Glycerophosphoglycerol + H+ + Octadecenoate (n-C18:1) in the cytosol. Lysophospholipase L2 (2-acylglycerophosphoglycerol, n-C18:1), encoded by WP_013301200.1.
- H2O + Phosphatidylglycerophosphate (didodecanoyl, n-C12:0) → Phosphatidylglycerol (didodecanoyl, n-C12:0) + Phosphate in the periplasm. Phosphatidylglycerol phosphate phosphatase (periplasm, n-C14:0) (EC 3.1.3.27), no gene assigned.
- H2O + Phosphatidylglycerol (didodecanoyl, n-C12:0) → 2-Acyl-sn-glycero-3-phosphoglycerol (n-C12:0) + Dodecanoate (n-C12:0) + H+ in the periplasm. Phospholipase A1 (phosphatidylglycerol, n-C12:0) (periplasm), no gene assigned.
- H2O + Phosphatidylglycerophosphate (ditetradecanoyl, n-C14:0) → Phosphatidylglycerol (ditetradecanoyl, n-C14:0) + Phosphate in the periplasm. Phosphatidylglycerol phosphate phosphatase (periplasm, n-C14:0), no gene assigned.
- H2O + Phosphatidylglycerol (ditetradecanoyl, n-C14:0) → 2-Acyl-sn-glycero-3-phosphoglycerol (n-C14:0) + H+ + Tetradecanoate (n-C14:0) in the periplasm. Phospholipase A1 (phosphatidylglycerol, n-C14:0) (periplasm), no gene assigned.
- H2O + Phosphatidylglycerophosphate (ditetradec-7-enoyl, n-C14:1) → Phosphatidylglycerol (ditetradec-7-enoyl, n-C14:1) + Phosphate in the periplasm. Phosphatidylglycerol phosphate phosphatase (periplasm, n-C14:1), no gene assigned.
- H2O + Phosphatidylglycerol (ditetradec-7-enoyl, n-C14:1) → 2-Acyl-sn-glycero-3-phosphoglycerol (n-C14:1) + H+ + Tetradecenoate (n-C14:1) in the periplasm. Phospholipase A1 (phosphatidylglycerol, n-C14:1) (periplasm), no gene assigned.
- H2O + Phosphatidylglycerophosphate (dihexadecanoyl, n-C16:0) → Phosphatidylglycerol (dihexadecanoyl, n-C16:0) + Phosphate in the periplasm. Phosphatidylglycerol phosphate phosphatase (periplasm, n-C16:0) (EC 3.1.3.27), no gene assigned.
- H2O + Phosphatidylglycerol (dihexadecanoyl, n-C16:0) → 2-Acyl-sn-glycero-3-phosphoglycerol (n-C16:0) + H+ + Hexadecanoate (n-C16:0) in the periplasm. Phospholipase A1 (phosphatidylglycerol, n-C16:0) (periplasm), no gene assigned.
- H2O + Phosphatidylglycerophosphate (dihexadec-9-enoyl, n-C16:1) → Phosphatidylglycerol (dihexadec-9-enoyl, n-C16:1) + Phosphate in the periplasm. Phosphatidylglycerol phosphate phosphatase (periplasm, n-C16:1) (EC 3.1.3.27), no gene assigned.
- H2O + Phosphatidylglycerol (dihexadec-9-enoyl, n-C16:1) → 2-Acyl-sn-glycero-3-phosphoglycerol (n-C16:1) + H+ + Hexadecenoate (n-C16:1) in the periplasm. Phospholipase A1 (phosphatidylglycerol, n-C16:1) (periplasm), no gene assigned.
- H2O + Phosphatidylglycerophosphate (dioctadecanoyl, n-C18:0) → Phosphatidylglycerol (dioctadecanoyl, n-C18:0) + Phosphate in the periplasm. Phosphatidylglycerol phosphate phosphatase (periplasm, n-C18:0) (EC 3.1.3.27), no gene assigned.
- H2O + Phosphatidylglycerol (dioctadecanoyl, n-C18:0) → 2-Acyl-sn-glycero-3-phosphoglycerol (n-C18:0) + H+ + Octadecanoate (n-C18:0) in the periplasm. Phospholipase A1 (phosphatidylglycerol, n-C18:0) (periplasm), no gene assigned.
- H2O + Phosphatidylglycerophosphate (dioctadec-11-enoyl, n-C18:1) → Phosphatidylglycerol (dioctadec-11-enoyl, n-C18:1) + Phosphate in the periplasm. Phosphatidylglycerol phosphate phosphatase (periplasm, n-C18:1) (EC 3.1.3.27), no gene assigned.
- H2O + Phosphatidylglycerol (dioctadec-11-enoyl, n-C18:1) → 2-Acyl-sn-glycero-3-phosphoglycerol (n-C18:1) + H+ + Octadecenoate (n-C18:1) in the periplasm. Phospholipase A1 (phosphatidylglycerol, n-C18:1) (periplasm), no gene assigned.
- H2O + 1,2-didodecanoyl-sn-glycerol 3-phosphate → 2-dodecanoyl-sn-glycerol 3-phosphate + Dodecanoate (n-C12:0) in the periplasm. Phospholipase A1 (phosphatidate, n-C12:0) (periplasm) (EC 3.1.1.32), no gene assigned.
- H2O + 1,2-ditetradecanoyl-sn-glycerol 3-phosphate → 2-tetradecanoyl-sn-glycerol 3-phosphate + Tetradecanoate (n-C14:0) in the periplasm. Phospholipase A1 (phosphatidate, n-C14:0) (periplasm) (EC 3.1.1.32), no gene assigned.
- H2O + 1,2-ditetradec-7-enoyl-sn-glycerol 3-phosphate → 2-tetradec-7-enoyl-sn-glycerol 3-phosphate + Tetradecenoate (n-C14:1) in the periplasm. Phospholipase A1 (phosphatidate, n-C14:1) (periplasm) (EC 3.1.1.32), no gene assigned.
- H2O + 1,2-dihexadecanoyl-sn-glycerol 3-phosphate → 2-hexadecanoyl-sn-glycerol 3-phosphate + Hexadecanoate (n-C16:0) in the periplasm. Phospholipase A1 (phosphatidate, n-C16:0) (periplasm) (EC 3.1.1.32), no gene assigned.
- H2O + 1,2-dihexadec-9-enoyl-sn-glycerol 3-phosphate → 2-hexadec-9-enoyl-sn-glycerol 3-phosphate + Hexadecenoate (n-C16:1) in the periplasm. Phospholipase A1 (phosphatidate, n-C16:1) (periplasm), no gene assigned.
- H2O + 1,2-dioctadecanoyl-sn-glycerol 3-phosphate → 2-octadecanoyl-sn-glycerol 3-phosphate + Octadecanoate (n-C18:0) in the periplasm. Phospholipase A1 (phosphatidate, n-C18:0) (periplasm) (EC 3.1.1.32), no gene assigned.
- H2O + 1,2-dioctadec-11-enoyl-sn-glycerol 3-phosphate → 2-octadec-11-enoyl-sn-glycerol 3-phosphate + Octadecenoate (n-C18:1) in the periplasm. Phospholipase A1 (phosphatidate, n-C18:1) (periplasm), no gene assigned.
- H2O + Phosphatidylethanolamine (didodecanoyl, n-C12:0) → 2-Acyl-sn-glycero-3-phosphoethanolamine (n-C12:0) + Dodecanoate (n-C12:0) + H+ in the periplasm. Phospholipase A1 (phosphatidylethanolamine, n-C12:0) (periplasm), no gene assigned.
- H2O + Phosphatidylethanolamine (ditetradecanoyl, n-C14:0) → 2-Acyl-sn-glycero-3-phosphoethanolamine (n-C14:0) + H+ + Tetradecanoate (n-C14:0) in the periplasm. Phospholipase A1 (phosphatidylethanolamine, n-C14:0) (periplasm), no gene assigned.
- H2O + Phosphatidylethanolamine (ditetradec-7-enoyl, n-C14:1) → 2-Acyl-sn-glycero-3-phosphoethanolamine (n-C14:1) + H+ + Tetradecenoate (n-C14:1) in the periplasm. Phospholipase A1 (phosphatidylethanolamine, n-C14:1) (periplasm), no gene assigned.
- H2O + Phosphatidylethanolamine (dihexadecanoyl, n-C16:0) → 2-Acyl-sn-glycero-3-phosphoethanolamine (n-C16:0) + H+ + Hexadecanoate (n-C16:0) in the periplasm. Phospholipase A1 (phosphatidylethanolamine, n-C16:0) (periplasm) (EC 3.1.1.32), no gene assigned.
- H2O + Phosphatidylethanolamine (dihexadec-9enoyl, n-C16:1) → 2-Acyl-sn-glycero-3-phosphoethanolamine (n-C16:1) + H+ + Hexadecenoate (n-C16:1) in the periplasm. Phospholipase A1 (phosphatidylethanolamine, n-C16:1) (periplasm), no gene assigned.
- H2O + Phosphatidylethanolamine (dioctadecanoyl, n-C18:0) → 2-Acyl-sn-glycero-3-phosphoethanolamine (n-C18:0) + H+ + Octadecanoate (n-C18:0) in the periplasm. Phospholipase A1 (phosphatidylethanolamine, n-C18:0) (periplasm) (EC 3.1.1.32), no gene assigned.
- H2O + Phosphatidylethanolamine (dioctadec-11-enoyl, n-C18:1) → 2-Acyl-sn-glycero-3-phosphoethanolamine (n-C18:1) + H+ + Octadecenoate (n-C18:1) in the periplasm. Phospholipase A1 (phosphatidylethanolamine, n-C18:1) (periplasm), no gene assigned.

Genes: WP_013300065.1, WP_013300371.1, WP_013299316.1, WP_013301270.1, WP_013299610.1, WP_013299528.1, WP_013299651.1, WP_013301695.1, WP_083811108.1, WP_013299932.1, WP_013301200.1, WP_083811037.1

Subsystem: Glycerophospholipid metabolism